Putrescine biosynthesis via agmatine pathway in Pseudomonas mucidolens

Class: Amine and polyamine biosynthesis. Proteins placed by automatic annotation (unreviewed entries).

Sub-pathway: N-carbamoylputrescine from agmatine
Step 1 of 1: agmatine deiminase (EC 3.5.3.12). Genes: aguA (SAMN05216202_4324, A0A1H2NPR4)
  agmatine + H2O = N-carbamoylputrescine + NH4(+) [RHEA:18037]
